AGORA2 Victivallis vadensis DSM 14823: Cholesterol metabolism
Organism: Victivallis vadensis DSM 14823
4 reactions and 2 genes.

1. Dimethylallyltranstransferase, EC 2.5.1.1
   Dimethylallyl diphosphate + Isopentenyl diphosphate => Geranyl diphosphate + Diphosphate  (cytosol)
   Genes: Victivallis_vadensis_DSM_14823__.RAST.CDS.840 and Victivallis_vadensis_DSM_14823__.RAST.CDS.840 and unknown gene and Victivallis_vadensis_DSM_14823__.RAST.CDS.840

2. Geranyltranstransferase, EC 2.5.1.10
   Geranyl diphosphate + Isopentenyl diphosphate => Farnesyl diphosphate + Diphosphate  (cytosol)
   Genes: Victivallis_vadensis_DSM_14823__.RAST.CDS.840 and Victivallis_vadensis_DSM_14823__.RAST.CDS.840 and Victivallis_vadensis_DSM_14823__.RAST.CDS.840 and unknown gene

3. Farnesyltranstransferase, EC 2.5.1.29
   Farnesyl diphosphate + Isopentenyl diphosphate => 2-trans,6-trans,10-trans-geranylgeranyl diphosphate(3-) + Diphosphate  (cytosol)
   Genes: Victivallis_vadensis_DSM_14823__.RAST.CDS.840

4. Farnesyltranstransferase (Trans, Trans, Cis-Geranylgeranyl Diphosphate-Generating), EC 2.5.1.-
   Farnesyl diphosphate + Isopentenyl diphosphate => Diphosphate + trans,trans,cis-Geranylgeranyl diphosphate  (cytosol)
   Genes: Victivallis_vadensis_DSM_14823__.RAST.CDS.1609

Genes: Victivallis_vadensis_DSM_14823__.RAST.CDS.840, Victivallis_vadensis_DSM_14823__.RAST.CDS.1609